Beta-ketoadipate pathway in Corynebacterium poyangense

Class: Aromatic compound metabolism. Proteins placed by automatic annotation (unreviewed entries).

Sub-pathway: 5-oxo-4,5-dihydro-2-furylacetate from catechol
Step 3 of 3: muconolactone Delta-isomerase (EC 5.3.3.4). Genes: GP475_09380 (A0A7H0SQK6)
  (S)-muconolactone = (4,5-dihydro-5-oxofuran-2-yl)-acetate [RHEA:12348]
